Formaldehyde assimilation via RuMP pathway in Paenibacillus validus

Class: One-carbon metabolism. Proteins placed by automatic annotation (unreviewed entries).

Sub-pathway: D-fructose 6-phosphate from D-ribulose 5-phosphate and formaldehyde
Step 1 of 2: 3-hexulose-6-phosphate synthase (EC 4.1.2.43). Genes: hxlA (GNP93_08495, A0A7X3CT70)
  D-ribulose 5-phosphate + formaldehyde = D-arabino-hex-3-ulose 6-phosphate [RHEA:25201]
